MapMan bin: Cell wall organisation > lignin > monolignol biosynthesis > hydroxycinnamoyl-CoA:quinate/shikimate O-hydroxycinnamoyltransferase (HCT)
Species: Medicago truncatula
Database: MapMan bin assignment (PLAZA 5.0)
Identifier: 21.6.1.1
Parent bin: Cell wall organisation > lignin > monolignol biosynthesis

Genes assigned to this bin (4):
Medtr2g064495, Medtr2g105330, Medtr4g007540, Medtr8g075610
